Corynebacterium propinquum FDAARGOS_1112

Carbohydrate-active enzymes of this genome, by CAZy family (locus or protein name [GenBank protein]).
Taxonomy ID: 43769
Lineage: cellular organisms; Bacteria; Bacillati; Actinomycetota; Actinomycetes; Mycobacteriales; Corynebacteriaceae; Corynebacterium
Glycoside Hydrolases (GH) in 7 proteins; GlycosylTransferases (GT) in 22 proteins; Carbohydrate Esterases (CE) in 5 proteins

GH13 (1): I6I69_02705 (TreS) [QQU91178.1]
GH32 (1): I6I69_09785 [QQU90506.1]
GH76 (1): I6I69_07140 [QQU90086.1]
GH183 (1): I6I69_07715 [QQU90178.1]
GHnc (3): I6I69_08930 [QQU90364.1]; I6I69_09465 [QQU90455.1]; I6I69_08840 [QQU90350.1]
GT2 (6): I6I69_04735 [QQU91511.1]; I6I69_10905 [QQU90687.1]; I6I69_08430 [QQU91843.1]; I6I69_06325 [QQU89949.1]; I6I69_06395 [QQU89962.1]; I6I69_06335 [QQU89951.1]
GT4 (5): I6I69_05805 [QQU89859.1]; I6I69_00515 [QQU90808.1]; I6I69_04525 [QQU91479.1]; I6I69_03975 (MshA) [QQU91387.1]; I6I69_03785 [QQU91731.1]
GT20 (1): I6I69_07515 [QQU90152.1]
GT28 (1): I6I69_01760 (MurG) [QQU91021.1]
GT39 (1): I6I69_09165 [QQU90402.1]
GT51 (2): I6I69_04365 [QQU91453.1]; I6I69_05015 [QQU91763.1]
GT53 (1): I6I69_06355 [QQU89955.1]
GT81 (1): I6I69_09770 [QQU90504.1]
GT85 (1): I6I69_06360 [QQU89956.1]
GT87 (1): I6I69_10215 [QQU90579.1]
GT119 (2): I6I69_01765 [QQU91022.1]; I6I69_05895 [QQU89876.1]
CE1 (2): I6I69_04715 [QQU91507.1]; I6I69_04720 [QQU91508.1]
CE9 (1): I6I69_01465 [QQU90967.1]
CE14 (2): I6I69_09515 (McA) [QQU90464.1]; I6I69_09725 [QQU90501.1]